EMBL GEMs Flavobacterium terrae DSM 18829: Alanine and Aspartate Metabolism
Organism: Flavobacterium terrae DSM 18829
6 reactions and 8 genes.
The model file names no subsystems; reactions are grouped by the subsystem or pathway that their identifiers have in BiGG, VMH, KEGG or MetaCyc, so a group may be only a fragment of its pathway.

1. Alanine racemase (ALAR), EC 5.1.1.1
   L-Alanine <-> D-Alanine  (cytosol)
   Genes: WP_073310504.1

2. L-alanine transaminase (ALATA_L), EC 2.6.1.2
   2-Oxoglutarate + L-Alanine <-> L-Glutamate + Pyruvate  (cytosol)
   Genes: WP_073312294.1

3. Aspartate transaminase (ASPTA), EC 2.6.1.1
   2-Oxoglutarate + L-Aspartate <-> L-Glutamate + Oxaloacetate  (cytosol)
   Genes: WP_073309628.1 or WP_073310260.1 or WP_073312294.1

4. L-asparaginase (ASNNpp), EC 3.5.1.38
   L-Asparagine + H2O -> L-Aspartate + Ammonium  (periplasm)
   Genes: WP_073308635.1

5. L-asparaginase (ASNN), EC 3.5.1.38
   L-Asparagine + H2O -> L-Aspartate + Ammonium  (cytosol)
   Genes: WP_073308635.1

6. Asparagine synthase (glutamine-hydrolysing) (ASNS1), EC 6.3.5.4
   L-Aspartate + ATP + L-Glutamine + H2O -> AMP + L-Asparagine + L-Glutamate + H+ + Diphosphate  (cytosol)
   Genes: WP_073311592.1 or WP_073311621.1 or WP_073311845.1

Genes: WP_073310504.1, WP_073312294.1, WP_073308635.1, WP_073311592.1, WP_073311621.1, WP_073311845.1, WP_073309628.1, WP_073310260.1